Atrazine degradation - Herbaspirillum rubrisubalbicans
KEGG pathway hrb00791
Organism: Herbaspirillum rubrisubalbicans (Prokaryotes > Bacteria > Betaproteobacteria > Herbaspirillum)
Genes are placed on KEGG's reference pathway by orthology. The organism may not use every step.
Class: Metabolism > Xenobiotics biodegradation and metabolism

Reactions
  Urea => CO2. Urea + H2O <=> CO2 + 2 Ammonia (R00131, EC 3.5.1.5). Catalysed by urease subunit alpha: ureC (Hrubri_4681); urease subunit beta: ureB (Hrubri_4680); urease subunit gamma: ureA (Hrubri_4679).
  Urea => Urea-1-carboxylate. ATP + Urea + HCO3- <=> ADP + Orthophosphate + Urea-1-carboxylate (R00774, EC 6.3.4.6). Catalysed by urea/guanidine carboxylase: Hrubri_4414.
  Urea-1-carboxylate => CO2. Urea-1-carboxylate + H2O <=> 2 CO2 + 2 Ammonia (R00005, EC 3.5.1.54). Catalysed by allophanate hydrolase: Hrubri_1237, Hrubri_4413.
  Urea => HCO3-. Urea + 2 H2O <=> HCO3- + 2 Ammonia (R13420, EC 3.5.1.5). Catalysed by urease subunit alpha: ureC; urease subunit beta: ureB; urease subunit gamma: ureA.
  Biuret => Urea-1-carboxylate. Biuret + H2O <=> Urea-1-carboxylate + Ammonia (R05563, EC 3.5.1.84). Catalysed by biuret amidohydrolase: Hrubri_1230.
  ATP + Guanidine + HCO3- <=> ADP + Orthophosphate + Carboxyguanidine (R13626, EC 6.3.4.26). Catalysed by urea/guanidine carboxylase: Hrubri_4414.
  Carboxyguanidine + H2O <=> Urea-1-carboxylate + Ammonia (R13628, EC 3.5.1.140). Catalysed by carboxyguanidine deiminase: Hrubri_4416; carboxyguanidine deiminase: Hrubri_4415.
  Triuret + H2O <=> 1-Carboxybiuret + Ammonia (R13636, EC 3.5.2.-). Catalysed by triuret hydrolase: Hrubri_1228.
